A KEGG organism pathway
Organism: Magnetococcus marinus (Prokaryotes > Bacteria > other Pseudomonadota > Magnetococcus)
Derived from the reference map by orthology, which does not show that the pathway is active here.

Reaction sequence 1:
(1) L-Serine <=> O-Acetyl-L-serine. L-Serine + Acetyl-CoA <=> O-Acetyl-L-serine + CoA (R00586, EC 2.3.1.30). Catalysed by serine O-acetyltransferase: Mmc1_3065.
(2) O-Acetyl-L-serine + Hydrogen sulfide => L-Cysteine. O-Acetyl-L-serine + Hydrogen sulfide <=> L-Cysteine + Acetate (R00897, EC 2.5.1.47). Catalysed by cysteine synthase: Mmc1_3416.

Reaction sequence 2 (genes listed for only part of it):
(1) L-Aspartate => 4-Phospho-L-aspartate. ATP + L-Aspartate <=> ADP + 4-Phospho-L-aspartate (R00480, EC 2.7.2.4). Catalysed by aspartate kinase: Mmc1_0966.
(2) 4-Phospho-L-aspartate => L-Aspartate 4-semialdehyde. L-Aspartate 4-semialdehyde + Orthophosphate + NADP+ <=> 4-Phospho-L-aspartate + NADPH + H+ (R02291, EC 1.2.1.11). Catalysed by aspartate-semialdehyde dehydrogenase: Mmc1_1782.
(3) L-Aspartate 4-semialdehyde <=> L-Homoserine. L-Homoserine + NAD+ <=> L-Aspartate 4-semialdehyde + NADH + H+ (R01773, EC 1.1.1.3). Catalysed by homoserine dehydrogenase: Mmc1_1756. Alternatively: L-Homoserine + NADP+ <=> L-Aspartate 4-semialdehyde + NADPH + H+ (R01775, EC 1.1.1.3). Catalysed by homoserine dehydrogenase: Mmc1_1756.
(4) L-Homoserine <=> O-Succinyl-L-homoserine. Succinyl-CoA + L-Homoserine <=> CoA + O-Succinyl-L-homoserine (R01777, EC 2.3.1.46). Catalysed by homoserine O-acetyltransferase/O-succinyltransferase: Mmc1_3190.
(5) O-Succinyl-L-homoserine => L-Cystathionine. Reaction R03260. No gene is listed for this step.
(6) From the product of step 3: L-Homoserine => O-Phospho-L-homoserine. Reaction R01771. No gene is listed for this step.
(7) O-Phospho-L-homoserine => L-Cystathionine. Reaction R13363. No gene is listed for this step.
(8) L-Cystathionine => L-Homocysteine. Reaction R01286. No gene is listed for this step.
(9) L-Homocysteine => L-Methionine. 5-Methyltetrahydrofolate + L-Homocysteine <=> Tetrahydrofolate + L-Methionine (R00946, EC 2.1.1.13). Catalysed by 5-methyltetrahydrofolate--homocysteine methyltransferase: Mmc1_3690.

Reaction sequence 3 (genes listed for only part of it):
(1) L-Methionine => S-Adenosyl-L-methionine. Orthophosphate + Diphosphate + S-Adenosyl-L-methionine <=> ATP + L-Methionine + H2O (R00177, EC 2.5.1.6). Catalysed by S-adenosylmethionine synthetase: Mmc1_3332.
(2) S-Adenosyl-L-methionine => S-Adenosyl-L-homocysteine. Reaction R04858. No gene is listed for this step.
(3) S-Adenosyl-L-homocysteine => L-Homocysteine. S-Adenosyl-L-homocysteine + H2O <=> Adenosine + L-Homocysteine (R00192, EC 3.13.2.1). Catalysed by adenosylhomocysteinase: Mmc1_3331.
(4) L-Serine + L-Homocysteine => L-Cystathionine. Reaction R01290. No gene is listed for this step.

Further reactions:
  S-Adenosyl-L-methionine => S-Adenosylmethioninamine. S-Adenosyl-L-methionine + H+ <=> S-Adenosylmethioninamine + CO2 (R00178, EC 4.1.1.50). Catalysed by S-adenosylmethionine decarboxylase: Mmc1_3177.
  S-Adenosylmethioninamine => 5'-Methylthioadenosine. S-Adenosylmethioninamine + Putrescine <=> 5'-Methylthioadenosine + Spermidine (R01920, EC 2.5.1.16). Catalysed by spermidine synthase: Mmc1_0958, Mmc1_3170.
  5'-Methylthioadenosine => S-Methyl-5-thio-D-ribose 1-phosphate. 5'-Methylthioadenosine + Orthophosphate <=> Adenine + S-Methyl-5-thio-D-ribose 1-phosphate (R01402, EC 2.4.2.28). Catalysed by purine-nucleoside/S-methyl-5'-thioadenosine phosphorylase / adenosine deaminase: Mmc1_2463.
  S-Methyl-5-thio-D-ribose 1-phosphate <=> S-Methyl-5-thio-D-ribulose 1-phosphate (R04420, EC 5.3.1.23). Catalysed by methylthioribose-1-phosphate isomerase: Mmc1_1944.
  L-Methionine => Methanethiol. L-Methionine + H2O <=> Methanethiol + Ammonia + 2-Oxobutanoate (R00654, EC 4.4.1.11). Catalysed by methionine-gamma-lyase: Mmc1_0771.
  Methanethiol => L-Methionine. O-Acetyl-L-homoserine + Methanethiol <=> L-Methionine + Acetate (R00651, EC 2.5.1.49). Catalysed by O-acetylhomoserine (thiol)-lyase: Mmc1_1822.
  5'-Methylthioadenosine => 5'-S-Methyl-5'-thioinosine. 5'-Methylthioadenosine + H2O <=> 5'-S-Methyl-5'-thioinosine + Ammonia (R09660, EC 3.5.4.31). Catalysed by 5-methylthioadenosine/S-adenosylhomocysteine deaminase: Mmc1_1915.
  S-Inosyl-L-homocysteine => S-Adenosyl-L-homocysteine. S-Adenosyl-L-homocysteine + H2O <=> S-Inosyl-L-homocysteine + Ammonia (R00193, EC 3.5.4.28). Catalysed by 5-methylthioadenosine/S-adenosylhomocysteine deaminase: Mmc1_1915.
  L-Homoserine => O-Acetyl-L-homoserine. Acetyl-CoA + L-Homoserine <=> CoA + O-Acetyl-L-homoserine (R01776, EC 2.3.1.31). Catalysed by homoserine O-acetyltransferase/O-succinyltransferase: Mmc1_3190.
  O-Acetyl-L-homoserine => L-Homocysteine. O-Acetyl-L-homoserine + Hydrogen sulfide <=> L-Homocysteine + Acetate (R01287, EC 2.5.1.49). Catalysed by O-acetylhomoserine (thiol)-lyase: Mmc1_1822.
  O-Acetyl-L-homoserine => L-Homocysteine. O-Acetyl-L-homoserine + Thiosulfate + Thioredoxin + H+ <=> L-Homocysteine + Sulfite + Thioredoxin disulfide + Acetate (R02026). Catalysed by O-acetylhomoserine (thiol)-lyase: Mmc1_1822.
  2-Oxobutanoate <=> (S)-2-Aminobutanoate. (S)-2-Aminobutanoate + 2-Oxoglutarate <=> 2-Oxobutanoate + L-Glutamate (R10991, EC 2.6.1.42). Catalysed by branched-chain amino acid aminotransferase: Mmc1_1863.
  (S)-2-Aminobutanoate => gamma-L-Glutamyl-L-2-aminobutyrate. ATP + L-Glutamate + (S)-2-Aminobutanoate <=> ADP + Orthophosphate + gamma-L-Glutamyl-L-2-aminobutyrate (R10993, EC 6.3.2.2). Catalysed by glutamate---cysteine ligase: Mmc1_3679.
  O-Succinyl-L-homoserine => L-Homocysteine. O-Succinyl-L-homoserine + Hydrogen sulfide <=> L-Homocysteine + Succinate (R01288, EC 2.5.1.-). Catalysed by O-succinylhomoserine sulfhydrylase: Mmc1_1942.
  3-Sulfino-L-alanine => 3-Sulfinylpyruvate. 3-Sulfino-L-alanine + 2-Oxoglutarate <=> 3-Sulfinylpyruvate + L-Glutamate (R02619, EC 2.6.1.1). Catalysed by aspartate aminotransferase: Mmc1_0698.
  Mercaptopyruvate => Pyruvate. Mercaptopyruvate + Thioredoxin <=> Hydrogen sulfide + Pyruvate + Thioredoxin disulfide (R03105, EC 2.8.1.2). Catalysed by thiosulfate/3-mercaptopyruvate sulfurtransferase: Mmc1_0501.
  L-Cysteine <=> Mercaptopyruvate. L-Cysteine + 2-Oxoglutarate <=> Mercaptopyruvate + Glutamate (R00896, EC 2.6.1.1). Catalysed by aspartate aminotransferase: Mmc1_0698.
  L-Cysteate <=> 3-Sulfopyruvate. L-Cysteate + 2-Oxoglutarate <=> 3-Sulfopyruvate + L-Glutamate (R02433, EC 2.6.1.1). Catalysed by aspartate aminotransferase: Mmc1_0698.
  O-Phospho-L-serine <=> 3-Phosphonooxypyruvate. O-Phospho-L-serine + 2-Oxoglutarate <=> 3-Phosphonooxypyruvate + L-Glutamate (R04173, EC 2.6.1.52). Catalysed by phosphoserine aminotransferase: Mmc1_1422.
  3-Phosphonooxypyruvate <=> 3-Phospho-D-glycerate. 3-Phospho-D-glycerate + NAD+ <=> 3-Phosphonooxypyruvate + NADH + H+ (R01513, EC 1.1.1.95). Catalysed by D-3-phosphoglycerate dehydrogenase / 2-oxoglutarate reductase: Mmc1_1423.
  O-Phospho-L-serine => L-Cysteine. O-Phospho-L-serine + Hydrogen sulfide <=> L-Cysteine + Orthophosphate (R07274, EC 2.5.1.47). Catalysed by cysteine synthase: Mmc1_3416.
  O-Acetyl-L-serine => S-Sulfo-L-cysteine. O-Acetyl-L-serine + Thiosulfate <=> S-Sulfo-L-cysteine + Acetate (R03132, EC 2.5.1.144). Catalysed by S-sulfo-L-cysteine synthase (O-acetyl-L-serine-dependent): Mmc1_2102.
  (2R)-3-Sulfolactate <=> 3-Sulfopyruvate. (2R)-3-Sulfolactate + NAD+ <=> 3-Sulfopyruvate + NADH + H+ (R07136, EC 1.1.1.37). Catalysed by malate dehydrogenase: Mmc1_0813.

Name of this pathway: Cysteine and methionine metabolism - Magnetococcus marinus
KEGG pathway mgm00270
Class: Metabolism > Amino acid metabolism

Modules complete in this genome:
  Cysteine biosynthesis, serine => cysteine (M00021)
